LOC103840183 targets (part 2 of 2)
Brassica rapa, PlantRegMap

Genes with the motif in their promoter, continued:
LOC103832432, LOC103836200, LOC103859880, LOC103852618, LOC103852834, LOC103858253, LOC103853608, LOC103831343, LOC103862594, LOC103864588, LOC103837678, LOC103848187, LOC103852180, LOC103863982, LOC103872116, LOC103843697, LOC103836348, LOC103857810, LOC103837159, LOC103837743, LOC103866360, LOC103842190, LOC103862035, LOC103842044, LOC103842013,
LOC103846255, LOC103841621, LOC103871842, LOC103833651, LOC103856121, LOC103861837, LOC103859166, LOC103873024, LOC103873048, LOC103845706, LOC103866920, LOC103839804, LOC103853707, LOC103842573, LOC103844390, LOC103831919, LOC103874277, LOC103829564, LOC103873306, LOC103864207, LOC103866837, LOC103844499, LOC103850874, LOC103869421, LOC103838060,
LOC103850117, LOC103836739, LOC103832910, LOC103838672, LOC103835032, LOC103869699, LOC103862871, LOC103850608, LOC103870761, LOC103844849, LOC103863020, LOC103869795, LOC103836468, LOC103851337, LOC103850208, LOC103869426, LOC103874829, LOC103875177, LOC103869018, LOC103873738, LOC103863606, LOC103837455, LOC103872497, LOC103847528, LOC103842297,
LOC103873195, LOC103865340, LOC103869213, LOC103841584, LOC103852807, LOC103844673, LOC103839145, LOC103850206, LOC103840248, LOC103830433, LOC103833641, LOC103829165, LOC103852847, LOC103829454, LOC103847667, LOC103874745, LOC103847899, LOC103875018, LOC103868317, LOC103852897, LOC103849624, LOC103839521, LOC103830510, LOC103837396, LOC103867987,
LOC103829197, LOC103841477, LOC103836401, LOC103869472, LOC103842651, LOC103853052, LOC103866149, LOC103828669, LOC103842259, LOC103847001, LOC103871164, LOC103838519, LOC103856714, LOC103828089, LOC103865296, LOC103832099, LOC103848163, LOC103839719, LOC103839543, LOC103830247, LOC103849881, LOC103872199, LOC103834051, LOC103843433, LOC103868333,
LOC103857140, LOC103842537, LOC103851189, LOC103836099, LOC103835267, LOC103865628, LOC103830859, LOC103854986, LOC103853257, LOC103830389, TRNAK-CUU, LOC103842217, TRNAL-CAG, LOC103859768, LOC103827810, LOC103866450, LOC103868730, LOC103840308, LOC103863707, LOC103862136, LOC103868452, LOC103847464, LOC103827634, LOC103858669, LOC103850138,
LOC103871014, LOC103834204, LOC103864892, LOC103832556, LOC103859987, LOC103871077, LOC103856605, LOC103847301, LOC103844573, LOC103834333, LOC103861303, LOC103860588, LOC103865105, LOC103866311, LOC103840314, LOC103860321, LOC103845276, LOC103835140, LOC103837818, LOC103861556, LOC103851572, LOC103869957, LOC103859890, LOC103848191, LOC103866573,
LOC103862008, LOC103875160, LOC103841750, LOC103865241, LOC103852056, LOC103873993, LOC103832119, LOC103857850, LOC103858967, LOC103873395, LOC103870106, LOC103846051, LOC103847933, LOC103849681, LOC103873838, LOC103861587, LOC103855137, LOC103858020, LOC103832519, LOC103834105, LOC103853481, LOC103835983, LOC103827913, LOC103852207, LOC103832918,
LOC103875263, LOC103871347, LOC103872499, LOC103865477, LOC103833807, LOC103855911, LOC103869044, LOC103856545, LOC103858746, LOC103833329, LOC103869205, LOC103851867, LOC103834109, LOC103849532, LOC103842540, LOC103830912, LOC103847505, LOC103868379, LOC103857092, LOC103838017, LOC103848172, LOC103846912, LOC103851119, LOC103830759, LOC103857365,
LOC103846627, LOC103844192, LOC103870948, LOC103872419, LOC103873021, LOC103834761, LOC103840606, LOC103868921, LOC103845418, LOC103874971, LOC103830031, LOC103840624, LOC103848460, LOC103870088, LOC103836873, LOC103842184, LOC103840887, LOC103841214, LOC103874389, LOC103843036, LOC103863645, LOC103836914, LOC103863195, LOC103828107, LOC103850960,
LOC103837320, LOC103871320, LOC103872026, LOC103872482, LOC103842325, LOC103855894, LOC103866189, LOC103846119, LOC103851069, LOC103859894, LOC103851868, LOC103835856, LOC103860777, LOC103854882, LOC103837069, LOC103827593, LOC103864716, LOC103873039, LOC103840372, LOC103836043, LOC103852395, LOC103845686, LOC103835859, LOC103874478, LOC103842657,
LOC103838562, LOC103860589, LOC103850865, LOC103838985, LOC103828660, LOC103868693, LOC103855662, LOC103844536, LOC103832077, LOC103869162, LOC103864110, LOC103835144, LOC103851055, LOC103829246, LOC103838836, LOC103851787, LOC103867612, LOC103831778, LOC103871064, LOC103832392, LOC103835073, LOC103854055, LOC103839768, LOC103846832, TRNAM-CAU,
LOC103853742, LOC103832290, LOC103835614, LOC103831578, LOC103842683, LOC103831900, LOC103841582, LOC103828306, LOC103842367, LOC103830340, LOC103860909, LOC103839333, LOC103867733, LOC103833735, LOC103843904, LOC103853582, LOC103871757, LOC103874250, LOC103828432, LOC103871527, LOC103859440, LOC103845999, LOC103854618, LOC103872462, LOC103874284,
LOC103860836, LOC103870664, LOC103862788, LOC103832217, LOC103853262, LOC103867664, LOC103869665, LOC103847986, LOC103832315, LOC103859090, LOC103835990, LOC103852433, LOC103843288, LOC103864389, LOC103873192, LOC103854576, LOC103860932, LOC103858917, LOC103868970, LOC103845275, LOC103835899, LOC103870039, LOC103873522, LOC103841711, LOC103828178,
LOC103859252, LOC103865790, LOC103867653, LOC103845446, LOC103851098, LOC103865051, LOC103863878, LOC103864637, LOC103871906, LOC103868527, LOC103874050, LOC103862267, LOC103870010, LOC103862463, LOC103848737, LOC103855982, LOC103853915, LOC103857525, LOC103858829, LOC103853682, LOC103868013, LOC103833856, LOC103867964, LOC103864985, LOC103849397,
LOC103841272, LOC103857304, LOC103861539, LOC103863039, LOC103855689, LOC103842634, LOC103829505, LOC103851214, LOC103869826, LOC103845214, LOC103838113, LOC103844824, LOC103855696, LOC103868708, LOC103861077, LOC103845095, LOC103858257, LOC103839399, LOC103852555, LOC103835194, LOC103865490, LOC103855183, LOC103838179, LOC103852214, LOC103851660,
LOC103833063, LOC103847562, LOC103858938, LOC103855448, LOC103873580, LOC103842239, LOC103851657, LOC103869167, LOC103845694, LOC103830341, LOC103860615, LOC103872775, LOC103857787, LOC103871747, LOC103856411, LOC103861904, LOC103860200, LOC103842601, LOC103863723, LOC103857382, LOC103838893, LOC103853163, LOC103858580, LOC103852116, LOC103858559,
LOC103859907, LOC103867682, LOC103854030, LOC103861513, LOC103844726, LOC103832039, LOC103834148, LOC103864553, LOC103862897, LOC103832483, LOC103857007, LOC103831542, LOC103837384, LOC103863561, LOC103843116, LOC103848909, LOC103855455, LOC103834958, LOC103830422, LOC103866667, LOC103856353, LOC103862191, LOC103850341, LOC103837499, LOC103853625,
LOC103844804, LOC103872903, LOC103873275, LOC103857969, LOC103843439, LOC103855033, LOC103863654, LOC103846037, LOC103845797, LOC103830307, LOC103851050, LOC103835285, LOC103868419, LOC103857679, LOC103839498, LOC103839812, LOC103866347, LOC103847596, LOC103831610, LOC103857815, LOC103846969, LOC103857686, LOC103850951, LOC103843710, LOC103867517,
LOC103846894, LOC103871814, LOC103836316, LOC103861531, LOC103864378, LOC103853360, LOC103848428, LOC103828836, LOC103841656, LOC103848976, LOC103864731, LOC103872386, LOC103847177, LOC103848917, LOC103843352, LOC103866346, LOC103864248, LOC103851847, LOC103873273, LOC103830072, LOC103858382, LOC103832270, LOC103873137, LOC103867399, LOC103831524,
LOC103866078, LOC103862882, LOC103861343, LOC103874595, LOC103838664, LOC103842754, LOC103875112, LOC103840897, LOC103841065, LOC103829616, LOC103857020, LOC103844608, LOC103843725, LOC103859840, LOC103828916, LOC103837378, LOC103841554, LOC103850583, LOC103830453, LOC103850291, LOC103852546, LOC103863418, LOC103843464, LOC103863410, LOC103842388,
LOC103874855, LOC103830840, LOC103834621, LOC103841061, LOC103861574, LOC103835035, LOC103869206, LOC103849516, LOC103870321, LOC103844424, LOC103843906, LOC103836415, LOC103832560, LOC103858984, LOC103862425, LOC103841661, LOC103856976, LOC103867089, LOC103873748, LOC103836710, LOC103850671, LOC103869135, LOC103863109, LOC103849295, LOC103854026,
LOC103838402, LOC103850461, LOC103853681, LOC103873921, LOC103835326, LOC103830511, LOC103845900, LOC103842991, LOC103835139, LOC103845416, LOC103871063, LOC103837605, LOC103871325, LOC103836218, LOC103838461, LOC103875218, LOC103864440, LOC103847218, LOC103842561, LOC103867571, LOC103865073, LOC103860019, LOC103843723, LOC103863895, LOC103875110,
LOC103847724, LOC103836220, LOC103832506, LOC103872371, LOC103866884, LOC103844351, LOC103858550, LOC103864267, LOC103871735, LOC103834532, LOC103835610, LOC103864663, LOC103856777, LOC103842255, LOC103872005, LOC103850900, LOC103832575, LOC103872122, LOC103852368, LOC103832761, LOC103844017, LOC103837179, LOC103830503, LOC103833336, LOC103858198,
LOC103842742, LOC103862041, LOC103829589, LOC103832610, LOC103872718, LOC103843793, LOC103833199, LOC103854619, LOC103868542, LOC103834515, LOC103840511, LOC103841019, LOC103869340, LOC103839312, LOC103833876, LOC103874510, LOC103872867, LOC103873762, LOC103856402, LOC103827784, LOC103855569, LOC103854387, LOC103872710, LOC103846571, LOC103846115,
LOC103860968, LOC103869497, LOC103873843, LOC103829709, LOC103859095, LOC103848510, LOC103855169, LOC103863897, LOC103873135, LOC103855897, LOC103833056, LOC103845659, LOC103865632, LOC103867895, LOC103843337, LOC103853697, LOC103847714, LOC103840898, LOC103835673, LOC103837436, LOC103859769, LOC103851902, LOC103860284, LOC103869422, LOC103873937,
LOC103858840, LOC103835409, LOC103837741, LOC103867344, LOC103862689, LOC103858874, LOC103861500, LOC103834603, LOC103844022, LOC103845772, LOC103867884, LOC103855026, LOC103831595, LOC103839093, LOC103832194, LOC103840371, LOC103841592, LOC103827564, LOC103843509, LOC103856301, LOC103849334, LOC103853241, LOC103833991, LOC103871896, LOC103835896,
LOC103852042, LOC103843048, LOC103846737, LOC103860679, LOC103854399, LOC103867743, LOC103868940, LOC103832067, LOC103843930, LOC103852999, LOC103840779, LOC103847578, LOC103830446, LOC103849501, LOC103872587, LOC103832795, LOC103836489, LOC103834260, LOC103834743, LOC103862872, LOC103851113, LOC103845603, LOC103854565, LOC103845412, LOC103869727,
LOC103844867, LOC103844585, LOC103831682, LOC103866995, LOC103839602, LOC103855453, LOC103846799, LOC103866307, LOC103829120, LOC103872082, LOC103840207, LOC103871511, LOC103842882, LOC103859430, LOC103851313, LOC103849815, LOC103855915, LOC103852903, LOC103830311, LOC103850409, LOC103831716, LOC103829605, LOC103867379, LOC103850774, LOC103847770,
LOC103869653, LOC103863421, LOC103835407, LOC103851645, LOC103855458, LOC103868679, LOC103837213, LOC103831906, LOC103852130, LOC103863416, LOC103872774, LOC103864311, LOC103858752, LOC103837944, LOC103842674, LOC103873977, LOC103862396, LOC103844994, LOC103837747, LOC103861923, LOC103844997, LOC103844051, LOC103871111, LOC103833474, LOC103851907,
LOC103832639, LOC103856025, LOC103855594, LOC103830979, LOC103872347, LOC103840959, LOC103830026, LOC103857741, LOC103839955, LOC103841475, LOC103859883, LOC103839249, LOC103841559, LOC103834829, LOC103852227, LOC103869639, LOC103858113, LOC103867038, LOC103844062, LOC103836742, LOC103834283, LOC103834505, LOC103829804, LOC103873948, LOC103854112,
LOC103862282, LOC103869948, LOC103871088, LOC103847726, LOC103836943, LOC103847325, LOC103836203, LOC103855829, LOC103842481, LOC103828968, LOC103860361, LOC103829480, LOC103861092, LOC103869159, LOC103839186, LOC103834981, LOC103857093, LOC103867746, LOC103860682, LOC103862487, LOC103853692, LOC103856125, LOC103874177, LOC103835301, LOC103843062,
LOC103830165, LOC103871967, LOC103841996, LOC103868523, LOC103861422, LOC103850296, LOC103833370, LOC103866872, LOC103852425, LOC103833603, LOC103830968, LOC103842534, LOC103868066, LOC103842210, LOC103859216, LOC103867110, LOC103841041, LOC103844522, LOC103861395, LOC103845093, LOC103827539, LOC103853168, LOC103866429, LOC103845201, LOC103835450,
LOC103829321, LOC103827984, LOC103865584, LOC103855888, LOC103870443, LOC103843151, LOC103847407, LOC103854808, LOC103841316, LOC103854506, LOC103863626, LOC103858284, LOC103831792, LOC103860271, LOC103843593, LOC103868789, LOC103834271, LOC103827966, LOC103828391, LOC103859795, LOC103858771, LOC103844640, LOC103865214, LOC103873999, LOC103862213,
LOC103842673, LOC103847270, LOC103850459, LOC103868122, LOC103836471, LOC103873899, LOC103873468, LOC103840516, LOC103830821, LOC103854994, LOC103855375, LOC103834318, LOC103835588, LOC103863746, LOC103842404, LOC103868039, LOC103845594, LOC103837111, LOC103852369, LOC103853135, LOC103862185, LOC103866530, LOC103857236, LOC103849146, LOC103849879,
LOC103864039, LOC103832166, LOC103851059, LOC103841392, LOC103843017, LOC103838167, LOC103848161, LOC103832870, LOC103831522, LOC103835866, LOC103839540, LOC103846369, LOC103875184, LOC103834656, LOC103852211, LOC103834702, LOC103835524, LOC103868196, LOC103869668, LOC103854161, LOC103874522, LOC103834789, LOC103831367, TRNAV-UAC, LOC103875395,
LOC103850835, LOC103837742, LOC103851377, LOC103870077, LOC103865470, LOC103844003, LOC103867675, LOC103841618, LOC103828008, LOC103863131, LOC103875392, LOC103845955, LOC103848062, LOC103835120, LOC103873208, LOC103832434, LOC103873406, LOC103875264, LOC103851944, LOC103851378, LOC103861085, LOC103867705, LOC103829951, LOC103847406, LOC103866451,
LOC103845367, LOC103856374, TRNAG-GCC, LOC103843645, LOC103872298, LOC103841596, LOC103834940, LOC103840658, LOC103862778, LOC103834281, LOC103832382, LOC103850543, LOC103863404, LOC103873515, LOC103857567, LOC103840410, LOC103855124, LOC103862221, LOC103827558, LOC103828679, LOC103861332, LOC103845056, LOC103874318, LOC103850664, LOC103847191,
LOC103850379, LOC103838418, LOC103863394, LOC103835781, LOC103873905, LOC103855916, LOC103844170, LOC103873167, LOC103872113, LOC103856442, LOC103829201, LOC103856918, LOC103850005, LOC103862018, LOC103841570, LOC103836491, LOC103841764, LOC103844089, LOC103842211, LOC103862517, LOC103844959, LOC103848509, LOC103829046, LOC103874897, LOC103833555,
LOC103838910, LOC103835472, LOC103831799, LOC103834779, LOC103835197, LOC103834864, LOC103852966, LOC103847250, LOC103871832, LOC103866249, LOC103863975, LOC103852088, LOC103850721, LOC103871179, LOC103875413, LOC103868074, LOC103832689, LOC103864022, LOC103850276, LOC103850308, LOC103867161, LOC103865616, LOC103832501, LOC103862334, LOC103854654,
LOC103846817, LOC103873465, LOC103854041, LOC103863356, LOC103862751, LOC103845542, LOC103868153, LOC103832997, LOC103846943, LOC103872378, LOC103862419, LOC103854241, LOC103866334, LOC103856166, LOC103855917, LOC103867862, LOC103873415, LOC103838894, LOC103856609, LOC103829267, LOC103842945, LOC103862917, LOC103845633, LOC103832174, LOC103834661,
LOC103834014, LOC103845198, LOC103840496, LOC103852063, LOC103848869, LOC103840428, LOC103868860, LOC103840729, LOC103857732, LOC103838714, LOC103861643, LOC103867472, LOC103861050, LOC103832557, LOC103855498, LOC103850155, LOC103834986, LOC103839018, LOC103849216, LOC103833500, LOC103850147, LOC103845602, LOC103859846, LOC103866250, LOC103846534,
LOC103872077, LOC103855466, LOC103842317, LOC103858832, LOC103837334, LOC103871228, LOC103839286, LOC103863419, LOC103864517, LOC103855431, LOC103859586, LOC103835724, LOC103865553, LOC103861749, LOC103830875, LOC103837671, LOC103839921, LOC103857486, LOC103845615, LOC103870144, LOC103855362, LOC103832253, LOC103866926, LOC103836152, LOC103828939,
LOC103863279, LOC103833973, LOC103833512, LOC103831627, LOC103851410, LOC103875102, LOC103834455, LOC103870046, LOC103835303, LOC103843324, LOC103836010, LOC103862729, LOC103870464, LOC103842212, LOC103850974, LOC103841158, LOC103872861, LOC103842104, LOC103847172, LOC103839752, LOC103862082, LOC103827927, LOC103831579, LOC103870656, LOC103839445,
LOC103845546, LOC103830898, LOC103839824, LOC103866447, LOC103863415, LOC103838125, LOC103847181, LOC103873576, LOC103870596, LOC103853189, LOC103841637, LOC103862898, LOC103831943, LOC103872788, LOC103835101, LOC103866034, LOC103833315, LOC103870016, LOC103861516, LOC103839419, LOC103828559, LOC103865461, LOC103841124, LOC103846326, LOC103832209,
LOC103828495, LOC103837871, LOC103842817, LOC103860642, LOC103865527, LOC103827950, LOC103857944, LOC103866331, LOC103872400, LOC103835672, LOC103828057, LOC103845593, LOC103837598, LOC103854295, LOC103831794, LOC103851532, LOC103836256, MIR172A, LOC103872730, LOC103872129, LOC103859587, LOC103843965, LOC103873749, LOC103833019, LOC103850169,
LOC103843963, LOC103868441, LOC103834194, LOC103863555, LOC103831761, LOC103853175, LOC103870658, LOC103867471, LOC103829334, LOC103830343, LOC103871949, LOC103871895, LOC103857668, LOC103836188, LOC103850852, LOC103830492, LOC103865162, LOC103861081, LOC103852637, LOC103851075, LOC103859570, LOC103852244, LOC103856403, LOC103873566, LOC103859909,
LOC103872140, LOC103827657, LOC103838165, LOC103867639, LOC103828025, LOC103829516, LOC103871542, LOC103842146, LOC103863455, LOC103853170, LOC103856581, LOC103854300, LOC103859421, LOC103856486, LOC103836567, LOC103834800, LOC103840814, LOC103838577, LOC103831543, LOC103857845, LOC103869667, LOC103860350, LOC103834293, LOC103829602, LOC103834013,
LOC103842946, LOC103871843, LOC103850305, LOC103870716, LOC103835626, LOC103835901, LOC103872169, LOC103866748, LOC103844529, LOC103836607, LOC103841762, LOC103838995, LOC103851554, LOC103831553, LOC103860466, LOC103852674, LOC103857936, LOC103840488, LOC103871584, LOC103862588, LOC103862146, LOC103828041, LOC103869139, LOC103833621, LOC103846862,
TRNAF-GAA, LOC103856134, LOC103853138, LOC103849727, LOC103873237, LOC103833491, LOC103868648, LOC103846717, LOC103860778, LOC103844930, LOC103864063, LOC103863513, LOC103851121, LOC103855699, LOC103868586, LOC103846793, LOC103831830, LOC103873184, LOC103830420, LOC103839029, LOC103830039, LOC103848673, LOC103871819, LOC103852554, LOC103849131,
LOC103851941, LOC103857148, LOC103840642, LOC103852156, LOC103867589, LOC103856311, LOC103832329, LOC103830707, LOC103832096, LOC103829114, LOC103869355, LOC103836796, LOC103862746, LOC103840115, LOC103854859, LOC103872051, LOC103857547, LOC103850463, LOC103836526, LOC103847548, LOC103853150, LOC103846463, LOC103857466, LOC103834853, LOC103840070,
LOC103857670, LOC103873104, LOC103840963, LOC103845558, LOC103874301, LOC103857105, LOC103847893, LOC103838501, LOC103845708, LOC103869103, LOC103864993, LOC103860142, LOC103844980, LOC103866366, LOC103857231, LOC103831934, LOC103840782, LOC103833404, LOC103856079, LOC103834841, LOC103870845, LOC103850030, LOC103852945, LOC103840487, LOC103829734,
LOC103837679, LOC103845175, LOC103851535, LOC103856091, LOC103872355, LOC103868057, LOC103872588, LOC103832479, LOC103852698, LOC103832477, LOC103841131, LOC103835533, LOC103874203, LOC103873267, LOC103836797, LOC103832095, LOC103837733, LOC103841130, LOC103847420, LOC103868526, LOC103847506, LOC103859444, LOC103871260, LOC103858101, LOC103831710,
LOC103848230, LOC103859644, LOC103851339, LOC103854138, LOC103842129, LOC103839431, LOC103873874, LOC103829097, LOC103857781, LOC103834188, LOC103850834, LOC103841242, LOC103866191, LOC103852421, LOC103856538, LOC103843573, LOC103867211, LOC103856942, LOC103854963, LOC103829524, LOC103874351, LOC103842701, LOC103870164, LOC103836377, LOC103848703,
LOC103834852, LOC103855290, LOC103869534, LOC103868218, LOC103832369, LOC103849243, LOC103838384, LOC103833246, LOC103867351, LOC103864334, LOC103860275, LOC103855900, LOC103846602, LOC103833582, LOC103870159, LOC103852039, LOC103830833, LOC103841544, LOC103866186, LOC103830925, LOC103866862, LOC103871628, LOC103868664, LOC103832016, LOC103855282,
LOC103852876, LOC103855151, LOC103853547, LOC103870907, LOC103867454, LOC103841296, LOC103836575, LOC103836388, LOC103828429, LOC103844223, LOC103869530, LOC103850466, LOC103830139, LOC103839084, LOC103847809, LOC103847414, LOC103873196, LOC103844776, LOC103872212, LOC103839185, LOC103846774, LOC103836315, LOC103830546, LOC103859186, LOC103854985,
LOC103842992, LOC103860454, LOC103848848, LOC103840593, LOC103868732, LOC103874271, LOC103869272, LOC103830479, LOC103860920, LOC103840186, LOC103853494, LOC103872579, LOC103864292, LOC103868809, LOC103846041, LOC103857734, LOC103857604, LOC103829043, LOC103864442, LOC103869483, LOC103857636, LOC103866370, LOC103856366, LOC103870469, LOC103858288,
LOC103857824, LOC103845278, LOC103837062, LOC103856778, LOC103870747, LOC103873630, LOC103859608, LOC103872053, LOC103833312, LOC103839936, LOC103845698, LOC103853031, LOC103871924, LOC103873319, LOC103829987, LOC103871548, LOC103838750, LOC103845634, LOC103872655, LOC103851253, LOC103832611, LOC103841922, LOC103865264, LOC103839781, LOC103850519,
LOC103861365, LOC103831979, LOC103860894, LOC103834289, LOC103829683, LOC103839020, LOC103840470, LOC103865847, LOC103875394, LOC103865326, LOC103865151, LOC103873023, LOC103850856, LOC103842048, LOC103871821, LOC103832146, LOC103862541, LOC103830990, LOC103840590, LOC103873567, LOC103870466, LOC103868570, LOC103853196, LOC103861204, LOC103845296,
LOC103867766, LOC103872105, LOC103862120, LOC103857786, LOC103865874, LOC103827636, LOC103855762, LOC103859690, LOC103829741, LOC103860327, LOC103840205, LOC103848857, LOC103841928, TRNAY-GUA, LOC103851796, LOC103857402, LOC103846070, LOC103857399, LOC103860612, LOC103835882, LOC103832895, LOC103872602, LOC103869945, LOC103833116, LOC103850593,
LOC103834960, LOC103830882, LOC103860867, LOC103870574, LOC103869964, LOC103856593, LOC103866230, LOC103842128, LOC103867094, LOC103860402, LOC103859844, LOC103828131, LOC103873479, LOC103857957, LOC103829811, LOC103829945, LOC103865589, LOC103837911, LOC103871762, LOC103851531, TRNAP-AGG, LOC103833147, LOC103868913, LOC103834021, LOC103857813,
LOC103859167, LOC103866432, LOC103869567, LOC103858992, LOC103869002, LOC103832111, LOC103871787, LOC103832656, LOC103852591, LOC103847268, LOC103828388, LOC103836633, LOC103831105, LOC103846490, LOC103839073, LOC103835908, LOC103841208, LOC103830611, LOC103865215, LOC103858112, LOC103875330, LOC103843933, LOC103857917, LOC103843591, LOC103843631,
LOC103870401, LOC103873299, LOC103834868, LOC103829584, LOC103831454, LOC103868514, LOC103861224, LOC103843164, LOC103872747, LOC103836570, LOC103861678, LOC103854929, LOC103841989, LOC103860469, LOC103840383, LOC103862789, LOC103853283, LOC103843058, LOC103834277, LOC103841722, LOC103862829, LOC103839640, LOC103869911, LOC103862044, LOC103840467,
LOC103863278, LOC103839210, LOC103858906, LOC103831459, LOC103846800, LOC103862364, LOC103869919, LOC103855668, LOC103836156, LOC103833766, LOC103844250, LOC103847032, LOC103840934, LOC103849651, LOC103840190, LOC103852293, LOC103838863, LOC103845413, LOC103846819, LOC103855359, LOC103848057, LOC103839035, LOC103861305, LOC103832161, LOC103841369,
LOC103830843, LOC103841408, LOC103847721, LOC103831784, LOC103839831, LOC103836608, LOC103855501, LOC103845908, LOC103859297, LOC103828912, LOC103863782, LOC103873529, LOC103852450, LOC103830828, LOC103869371, LOC103837112, LOC103871091, LOC103855059, LOC103856059, LOC103859125, LOC103830576, LOC103866907, LOC103839943, LOC103857374, LOC103855991,
LOC103872681, LOC103844152, LOC103847161, LOC103830508, LOC103873257, LOC103838642, LOC103874763, LOC103838512, LOC103843468, LOC103868108, LOC103861185, LOC103862214, LOC103833772, LOC103832794, LOC103865468, LOC103850889, LOC103834049, LOC103829347, LOC103838520, LOC103863228, LOC103837107, LOC103851065, LOC103856471, LOC103850070, LOC103849034,
LOC103844686, LOC103867434, LOC103871871, LOC103841974, LOC103829243, LOC103829132, LOC103841478, LOC103851842, LOC103829272, LOC103836119, LOC103840299, LOC103847650, LOC103873542, LOC103846380, LOC103866199, LOC103847037, LOC103868634, LOC103863453, LOC103839005, LOC103864052, LOC103828895, LOC103847336, LOC103857116, LOC103834191, LOC103860837,
LOC103841075, LOC103850578, LOC103859414, LOC103860000, LOC103852922, LOC103827642, LOC103844366, LOC103863108, LOC103868902, LOC103829705, LOC103851503, LOC103852978, LOC103856284, LOC103868781, LOC103855483, LOC103842380, LOC103860812, LOC103853429, LOC103865484, LOC103854539, LOC103844407, LOC103832015, LOC103842874, LOC103873349, LOC103863776,
LOC103849835, LOC103858453, LOC103834592, LOC103837140, LOC103872258, LOC103843642, LOC103831561, LOC103841048, LOC103837457, LOC103849563, LOC103830820, LOC103873919, LOC103858164, LOC103873938, LOC103837651, LOC103860678, LOC103851594, LOC103863212, LOC103868537, LOC103848444, LOC103844901, LOC103828341, LOC103855373, LOC103870430, LOC103851094,
LOC103865334, LOC103862822, LOC103852921, LOC103870060, LOC103828990, LOC103827647, LOC103865915, LOC103863708, LOC103859373, LOC103864981, LOC103856347, LOC103861755, LOC103841756, LOC103871441, LOC103834372, LOC103853367, LOC103871526, LOC103854395, LOC103850651, LOC103828475, LOC103830478, LOC103829453, LOC103858561, LOC103859882, LOC103861353,
LOC103836976, LOC103840500, LOC103833516, LOC103836399, LOC103827981, LOC103847073, LOC103835281, LOC103867989, LOC103865472, LOC103849252, LOC103839762, LOC103872719, LOC103852885, LOC103868386, LOC103828615, LOC103860525, LOC103867549, LOC103837321, LOC103829423, LOC103840374, LOC103843171, LOC103830982, LOC103868129, LOC103852435, LOC103841417,
LOC103867903, LOC103840188, LOC103830124, LOC103854283, LOC103870036, LOC103859099, LOC103846327, LOC103858693, LOC103840008, LOC103872452, LOC103859265, LOC103843502, LOC103836155, LOC103862395, LOC103860726, LOC103870623, LOC103836205, LOC103832547, LOC103834171, LOC103858614, LOC103833220, LOC103856089, LOC103836968, LOC103871175, LOC103872729,
LOC103864331, LOC103873429, LOC103860842, LOC103841537, LOC103871644, LOC103859664, LOC103870497, LOC103828139, LOC103830906, LOC103863107
